# Arginine and proline metabolism - Nicotiana tabacum (common tobacco)
KEGG pathway nta00330
Organism: Nicotiana tabacum (common tobacco) (Eukaryotes > Plants > Eudicots > Nightshade family)
Derived from the reference map by orthology, which does not show that the pathway is active here.
Class: Metabolism > Amino acid metabolism

[Proline metabolism (module M00972, complete in this genome)]
Step 1: L-Ornithine <=> L-Glutamate 5-semialdehyde. L-Ornithine + 2-Oxoglutarate <=> L-Glutamate 5-semialdehyde + L-Glutamate (R00667, EC 2.6.1.13). Catalysed by ornithine--oxo-acid transaminase: 107780320, delta-OAT (107785348).
Step 2: L-Glutamate 5-semialdehyde <=> (S)-1-Pyrroline-5-carboxylate. L-Glutamate 5-semialdehyde <=> (S)-1-Pyrroline-5-carboxylate + H2O (R03314). Non-enzymatic.
Step 3: (S)-1-Pyrroline-5-carboxylate <=> L-Proline. L-Proline + NAD+ <=> (S)-1-Pyrroline-5-carboxylate + NADH + H+ (R01248, EC 1.5.1.2). Catalysed by pyrroline-5-carboxylate reductase: 107788377, 107814177. Alternatively: L-Proline + NADP+ <=> (S)-1-Pyrroline-5-carboxylate + NADPH + H+ (R01251, EC 1.5.1.2). Catalysed by pyrroline-5-carboxylate reductase: 107788377, 107814177.
Step 4: L-Proline => (S)-1-Pyrroline-5-carboxylate. L-Proline + Quinone <=> (S)-1-Pyrroline-5-carboxylate + Hydroquinone (R01253, EC 1.5.5.2). Catalysed by proline dehydrogenase: 107764952, cig1 (107777338), PROX2 (107783527), PROX1 (107790219).

[Proline biosynthesis, glutamate => proline (module M00015, complete in this genome)]
Step 1: L-Glutamate => L-Glutamyl 5-phosphate. ATP + L-Glutamate <=> ADP + L-Glutamyl 5-phosphate (R00239, EC 2.7.2.11). Catalysed by delta-1-pyrroline-5-carboxylate synthetase: 107773204, 107776743, 107797411, P5CS (107819560).
Step 2: L-Glutamyl 5-phosphate => L-Glutamate 5-semialdehyde. L-Glutamate 5-semialdehyde + Orthophosphate + NADP+ <=> L-Glutamyl 5-phosphate + NADPH + H+ (R03313, EC 1.2.1.41). Catalysed by delta-1-pyrroline-5-carboxylate synthetase: 107773204, 107776743, 107797411, P5CS.
Step 3: L-Glutamate 5-semialdehyde <=> (S)-1-Pyrroline-5-carboxylate. L-Glutamate 5-semialdehyde <=> (S)-1-Pyrroline-5-carboxylate + H2O (R03314). Non-enzymatic.
Step 4: (S)-1-Pyrroline-5-carboxylate <=> L-Proline. Reaction R01251 (107788377, 107814177), as in step 3 of module M00972.

[Polyamine biosynthesis, arginine => ornithine => putrescine (module M00134, complete in this genome)]
Step 1: L-Arginine => L-Ornithine. L-Arginine + H2O <=> L-Ornithine + Urea (R00551, EC 3.5.3.1). Catalysed by arginase: 107770139.
Step 2: L-Ornithine => Putrescine. L-Ornithine <=> Putrescine + CO2 (R00670, EC 4.1.1.17). Catalysed by ornithine decarboxylase: 107771395, 107789470, ODC1A (107801491), Nt-odc (107815922).

[Polyamine biosynthesis, arginine => agmatine => putrescine => spermidine (module M00133, partly present)]
Step 1: L-Arginine => Agmatine. L-Arginine <=> Agmatine + CO2 (R00566, EC 4.1.1.19). Catalysed by arginine decarboxylase: 107759371, ADC2 (107767963), ADC1A (107774919), ADC1 (107796783).
Step 2: Agmatine => Putrescine. Reaction R01157. No gene is listed for this step.
Step 3: New starting compound: S-Adenosyl-L-methionine => S-Adenosylmethioninamine. S-Adenosyl-L-methionine + H+ <=> S-Adenosylmethioninamine + CO2 (R00178, EC 4.1.1.50). Catalysed by S-adenosylmethionine decarboxylase: 107767719, 107775704, 107783528, 107790064, 107790216, 107792590, 107794448, 107798785, AdoMetDC (107801519), 107812887, 107817653, 107820430.
Step 4: S-Adenosylmethioninamine + Putrescine => Spermidine. S-Adenosylmethioninamine + Putrescine <=> 5'-Methylthioadenosine + Spermidine (R01920, EC 2.5.1.16). Catalysed by spermidine synthase: 107763093, 107764611, 107765582, 107770315, 107780228, spds (107828197).

[Further reactions]
* N4-Acetylaminobutanal => 4-Acetamidobutanoate. N4-Acetylaminobutanal + NAD+ + H2O <=> 4-Acetamidobutanoate + NADH + H+ (R05050, EC 1.2.1.3). Catalysed by aldehyde dehydrogenase (NAD+): 107764230, 107766679, 107766867, 107775989, 107777569, 107782067, 107783944, 107794974, 107797234, 107801292, 107801557, 107802760, 107810490, 107823625; aldehyde dehydrogenase family 7 member A1: 107796971, 107816273.
* L-Glutamate 5-semialdehyde => L-Glutamate. L-Glutamate 5-semialdehyde + NADP+ + H2O <=> L-Glutamate + NADPH + H+ (R13148, EC 1.2.1.88). Catalysed by 1-pyrroline-5-carboxylate dehydrogenase: 107779493, 107786410.
* 4-Guanidinobutanamide => 4-Guanidinobutanoate. 4-Guanidinobutanamide + H2O <=> 4-Guanidinobutanoate + Ammonia (R03180, EC 3.5.1.4). Catalysed by amidase: 107764789, NtAMI1 (107776547), 107776593, 107781388, 107786448, 107805655, 107807935, 107814976, 107824054, 107824055.
* Agmatine => N-Carbamoylputrescine. Agmatine + H2O <=> N-Carbamoylputrescine + Ammonia (R01416, EC 3.5.3.12). Catalysed by agmatine deiminase: 107788430, 107793493.
* N-Carbamoylputrescine => Putrescine. N-Carbamoylputrescine + H2O <=> Putrescine + CO2 + Ammonia (R01152, EC 3.5.1.53). Catalysed by N-carbamoylputrescine amidase: 107786930, 107790297.
* 4-Aminobutyraldehyde => 4-Aminobutanoate. 4-Aminobutyraldehyde + NADP+ + H2O <=> 4-Aminobutanoate + NADPH + H+ (R01986, EC 1.2.1.3). Catalysed by aldehyde dehydrogenase (NAD+): 107764230, 107766679, 107766867, 107775989, 107777569, 107782067, 107783944, 107794974, 107797234, 107801292, 107801557, 107802760, 107810490, 107823625; aldehyde dehydrogenase family 7 member A1: 107796971, 107816273.
* 4-Aminobutyraldehyde => 4-Aminobutanoate. 4-Aminobutyraldehyde + NAD+ + H2O <=> 4-Aminobutanoate + NADH + H+ (R02549, EC 1.2.1.3). Catalysed by aldehyde dehydrogenase (NAD+): 107764230, 107766679, 107766867, 107775989, 107777569, 107782067, 107783944, 107794974, 107797234, 107801292, 107801557, 107802760, 107810490, 107823625; aldehyde dehydrogenase family 7 member A1: 107796971, 107816273.
* Spermidine => 4-Aminobutyraldehyde. Spermidine + Oxygen + H2O <=> 1,3-Diaminopropane + 4-Aminobutyraldehyde + Hydrogen peroxide (R01914, EC 1.5.3.14). Catalysed by polyamine oxidase: 107788770, pao (107832568).
* Spermine => Spermidine. Spermine + Oxygen + H2O <=> Spermidine + 3-Aminopropanal + Hydrogen peroxide (R09076, EC 1.5.3.16, 1.5.3.17). Catalysed by spermine oxidase: 107765565, 107767845, 107778196, 107791914, 107812609, 107813795; polyamine oxidase: 107788770, pao; polyamine oxidase: 107761719, 107762338, 107775720, 107775961, 107799822, 107800087, 107812697, T361 (107831274).
* Spermidine => Putrescine. Spermidine + Oxygen + H2O <=> Putrescine + 3-Aminopropanal + Hydrogen peroxide (R09077, EC 1.5.3.17). Catalysed by polyamine oxidase: 107761719, 107762338, 107775720, 107775961, 107799822, 107800087, 107812697, T361.
* L-Glutamate 5-semialdehyde => L-Glutamate. L-Glutamate 5-semialdehyde + NAD+ + H2O <=> L-Glutamate + NADH + H+ (R00245, EC 1.2.1.88). Catalysed by 1-pyrroline-5-carboxylate dehydrogenase: 107779493, 107786410.
* (S)-1-Pyrroline-5-carboxylate => L-Glutamate. (S)-1-Pyrroline-5-carboxylate + NAD+ + 2 H2O <=> L-Glutamate + NADH + H+ (R00707, EC 1.2.1.88). Catalysed by 1-pyrroline-5-carboxylate dehydrogenase: 107779493, 107786410.
* L-Proline => Hydroxyproline. L-Proline + 2-Oxoglutarate + Oxygen <=> Hydroxyproline + Succinate + CO2 (R01252, EC 1.14.11.2). Catalysed by prolyl 4-hydroxylase: 107759623, 107766012, 107768763, 107769382, 107769895, 107770127, NtP4H2.2 (107776929), 107781220, 107784132, 107786638, 107792403, 107793584, 107797624, 107798883, 107807436, 107812788, NtP4H2.1 (107815775), NtP4H1.2 (107826193), 107827856.
* L-1-Pyrroline-3-hydroxy-5-carboxylate => Hydroxyproline. Hydroxyproline + NAD+ <=> L-1-Pyrroline-3-hydroxy-5-carboxylate + NADH + H+ (R03291, EC 1.5.1.2). Catalysed by pyrroline-5-carboxylate reductase: 107788377, 107814177.
* L-1-Pyrroline-3-hydroxy-5-carboxylate => Hydroxyproline. Hydroxyproline + NADP+ <=> L-1-Pyrroline-3-hydroxy-5-carboxylate + NADPH + H+ (R03293, EC 1.5.1.2). Catalysed by pyrroline-5-carboxylate reductase: 107788377, 107814177.
* L-4-Hydroxyglutamate semialdehyde => L-erythro-4-Hydroxyglutamate. L-erythro-4-Hydroxyglutamate + NADH + H+ <=> L-4-Hydroxyglutamate semialdehyde + NAD+ + H2O (R05051, EC 1.2.1.88). Catalysed by 1-pyrroline-5-carboxylate dehydrogenase: 107779493, 107786410.
* L-erythro-4-Hydroxyglutamate => (4R)-4-Hydroxy-2-oxoglutarate. L-erythro-4-Hydroxyglutamate + 2-Oxoglutarate <=> (4R)-4-Hydroxy-2-oxoglutarate + L-Glutamate (R05052, EC 2.6.1.1). Catalysed by aspartate aminotransferase, chloroplastic: 107763872, 107820992; aspartate aminotransferase, cytoplasmic: 107773771, 107778680, 107800998, 107825707; aspartate aminotransferase, mitochondrial: 107784587, 107788146, 107795133, 107801037.
* L-1-Pyrroline-3-hydroxy-5-carboxylate => L-erythro-4-Hydroxyglutamate. L-1-Pyrroline-3-hydroxy-5-carboxylate + NAD+ + 2 H2O <=> L-erythro-4-Hydroxyglutamate + NADH + H+ (R04444, EC 1.2.1.88). Catalysed by 1-pyrroline-5-carboxylate dehydrogenase: 107779493, 107786410.
* L-1-Pyrroline-3-hydroxy-5-carboxylate => L-erythro-4-Hydroxyglutamate. L-1-Pyrroline-3-hydroxy-5-carboxylate + NADP+ + 2 H2O <=> L-erythro-4-Hydroxyglutamate + NADPH + H+ (R04445, EC 1.2.1.88). Catalysed by 1-pyrroline-5-carboxylate dehydrogenase: 107779493, 107786410.
* Peptide => L-Proline. Peptide + H2O <=> L-Proline + Peptide (R00135, EC 3.4.11.5). Catalysed by proline iminopeptidase: 107777517, 107817684.

[Modules complete in this genome]
* Polyamine biosynthesis, arginine => ornithine => putrescine (M00134)
* Proline biosynthesis, glutamate => proline (M00015)
* Proline degradation, proline => glutamate (M00970)
* Proline metabolism (M00972)
